Protein homeostasis > protein quality control > ER Quality Control (ERQC) machinery > BiP chaperone system
Pisum sativum, MapMan bin assignment (PLAZA 5.0)

Identifier: 19.1.1.2
Parent bin: Protein homeostasis > protein quality control > ER Quality Control (ERQC) machinery
Child terms with annotated genes: Protein homeostasis > protein quality control > ER Quality Control (ERQC) machinery > BiP chaperone system > ERdj3B-BiP-SDF2 chaperone complex (6); Protein homeostasis > protein quality control > ER Quality Control (ERQC) machinery > BiP chaperone system > co-chaperone (ERdj3a) (1); Protein homeostasis > protein quality control > ER Quality Control (ERQC) machinery > BiP chaperone system > co-chaperone (P58/ERdj6) (1); Protein homeostasis > protein quality control > ER Quality Control (ERQC) machinery > BiP chaperone system > co-chaperone (ERdj7) (1); Protein homeostasis > protein quality control > ER Quality Control (ERQC) machinery > BiP chaperone system > nucleotide exchange factor (Grp170) (1); Protein homeostasis > protein quality control > ER Quality Control (ERQC) machinery > BiP chaperone system > nucleotide exchange factor (Sil1) (1)

Protein homeostasis > protein quality control > ER Quality Control (ERQC) machinery > BiP chaperone system > ERdj3B-BiP-SDF2 chaperone complex (6):
Psat2g011080 Psat3g020280 Psat5g032160 Psat5g180360 Psat5g299000 Psat7g252680

Protein homeostasis > protein quality control > ER Quality Control (ERQC) machinery > BiP chaperone system > co-chaperone (ERdj3a) (1):
- Psat3g126240

Protein homeostasis > protein quality control > ER Quality Control (ERQC) machinery > BiP chaperone system > co-chaperone (P58/ERdj6) (1):
Psat3g044040

Protein homeostasis > protein quality control > ER Quality Control (ERQC) machinery > BiP chaperone system > co-chaperone (ERdj7) (1):
Psat6g210280

Protein homeostasis > protein quality control > ER Quality Control (ERQC) machinery > BiP chaperone system > nucleotide exchange factor (Grp170) (1):
- Psat5g108200

Protein homeostasis > protein quality control > ER Quality Control (ERQC) machinery > BiP chaperone system > nucleotide exchange factor (Sil1) (1):
Psat5g111880
